Protein pupylation in Actinoalloteichus hoggarensis

Class: Protein modification. Proteins placed by automatic annotation (unreviewed entries).

Other members. Genes: pafA (AHOG_12190, A0A221W381)
